Organism: Arabis alpina
Source: PlantRegMap
Method: promoter scan with the factor's binding motif, no further support

Genes with the motif in their promoter (469):
AALP_AA1G007600, AALP_AA1G017800, AALP_AA1G022600, AALP_AA1G024300, AALP_AA1G034100, AALP_AA1G038400, AALP_AA1G038500, AALP_AA1G040300, AALP_AA1G048400, AALP_AA1G065200, AALP_AA1G066900, AALP_AA1G071600, AALP_AA1G075700, AALP_AA1G092900, AALP_AA1G101400, AALP_AA1G124500, AALP_AA1G130800, AALP_AA1G145600, AALP_AA1G148200, AALP_AA1G150500, AALP_AA1G155400, AALP_AA1G162400, AALP_AA1G164600, AALP_AA1G189300, AALP_AA1G193400,
AALP_AA1G196200, AALP_AA1G212900, AALP_AA1G220100, AALP_AA1G222100, AALP_AA1G229500, AALP_AA1G231200, AALP_AA1G234400, AALP_AA1G236500, AALP_AA1G238100, AALP_AA1G253800, AALP_AA1G275300, AALP_AA1G279000, AALP_AA1G293000, AALP_AA1G296500, AALP_AA1G301300, AALP_AA1G310900, AALP_AA1G315700, AALP_AA1G317500, AALP_AA1G326200, AALP_AA1G334000, AALP_AA1G347200, AALP_AA2G001100, AALP_AA2G003300, AALP_AA2G009900, AALP_AA2G013100,
AALP_AA2G017700, AALP_AA2G018800, AALP_AA2G025400, AALP_AA2G035800, AALP_AA2G048800, AALP_AA2G053900, AALP_AA2G063900, AALP_AA2G069900, AALP_AA2G070000, AALP_AA2G070500, AALP_AA2G080400, AALP_AA2G082500, AALP_AA2G110000, AALP_AA2G129400, AALP_AA2G132100, AALP_AA2G135200, AALP_AA2G137200, AALP_AA2G141600, AALP_AA2G143800, AALP_AA2G143900, AALP_AA2G146300, AALP_AA2G150400, AALP_AA2G157000, AALP_AA2G159300, AALP_AA2G161500,
AALP_AA2G169400, AALP_AA2G182100, AALP_AA2G187800, AALP_AA2G189100, AALP_AA2G199800, AALP_AA2G201400, AALP_AA2G201600, AALP_AA2G212600, AALP_AA2G220000, AALP_AA2G229900, AALP_AA2G243100, AALP_AA2G244100, AALP_AA2G252900, AALP_AA2G260400, AALP_AA3G020000, AALP_AA3G022700, AALP_AA3G032200, AALP_AA3G037500, AALP_AA3G038700, AALP_AA3G041600, AALP_AA3G045100, AALP_AA3G061700, AALP_AA3G065500, AALP_AA3G077200, AALP_AA3G078700,
AALP_AA3G078800, AALP_AA3G087900, AALP_AA3G094400, AALP_AA3G099300, AALP_AA3G102300, AALP_AA3G117100, AALP_AA3G128400, AALP_AA3G139300, AALP_AA3G149100, AALP_AA3G158400, AALP_AA3G160100, AALP_AA3G164900, AALP_AA3G203500, AALP_AA3G203600, AALP_AA3G221500, AALP_AA3G221800, AALP_AA3G231900, AALP_AA3G251700, AALP_AA3G256300, AALP_AA3G260000, AALP_AA3G264500, AALP_AA3G268600, AALP_AA3G282200, AALP_AA3G295800, AALP_AA3G298100,
AALP_AA3G307100, AALP_AA3G322700, AALP_AA3G336200, AALP_AA3G347000, AALP_AA3G347200, AALP_AA3G357100, AALP_AA3G361900, AALP_AA3G363500, AALP_AA3G363600, AALP_AA3G374000, AALP_AA3G374200, AALP_AA3G374600, AALP_AA3G374700, AALP_AA4G004000, AALP_AA4G013000, AALP_AA4G024800, AALP_AA4G026000, AALP_AA4G029700, AALP_AA4G038700, AALP_AA4G051600, AALP_AA4G060100, AALP_AA4G061300, AALP_AA4G061400, AALP_AA4G070100, AALP_AA4G080200,
AALP_AA4G089800, AALP_AA4G096000, AALP_AA4G108700, AALP_AA4G109300, AALP_AA4G111500, AALP_AA4G118200, AALP_AA4G119100, AALP_AA4G120000, AALP_AA4G121700, AALP_AA4G127000, AALP_AA4G127800, AALP_AA4G129600, AALP_AA4G138400, AALP_AA4G142300, AALP_AA4G147800, AALP_AA4G152700, AALP_AA4G160600, AALP_AA4G173800, AALP_AA4G180400, AALP_AA4G187200, AALP_AA4G199700, AALP_AA4G202800, AALP_AA4G207100, AALP_AA4G236100, AALP_AA4G248500,
AALP_AA4G248600, AALP_AA4G251700, AALP_AA4G260400, AALP_AA5G004900, AALP_AA5G007100, AALP_AA5G009700, AALP_AA5G009900, AALP_AA5G017300, AALP_AA5G019100, AALP_AA5G019200, AALP_AA5G021800, AALP_AA5G022200, AALP_AA5G028400, AALP_AA5G032200, AALP_AA5G038700, AALP_AA5G045800, AALP_AA5G052400, AALP_AA5G054300, AALP_AA5G069100, AALP_AA5G069200, AALP_AA5G075300, AALP_AA5G086800, AALP_AA5G090200, AALP_AA5G096100, AALP_AA5G098100,
AALP_AA5G098400, AALP_AA5G101600, AALP_AA5G106300, AALP_AA5G109900, AALP_AA5G119400, AALP_AA5G128300, AALP_AA5G129600, AALP_AA5G135500, AALP_AA5G141200, AALP_AA5G148200, AALP_AA5G148900, AALP_AA5G151700, AALP_AA5G154600, AALP_AA5G155400, AALP_AA5G167400, AALP_AA5G172500, AALP_AA5G182900, AALP_AA5G186200, AALP_AA5G198400, AALP_AA5G202600, AALP_AA5G208300, AALP_AA5G213500, AALP_AA5G220200, AALP_AA5G224200, AALP_AA5G226300,
AALP_AA5G226400, AALP_AA5G231900, AALP_AA5G240200, AALP_AA5G246300, AALP_AA5G249700, AALP_AA5G252500, AALP_AA5G260000, AALP_AA5G265400, AALP_AA5G270200, AALP_AA5G271800, AALP_AA5G273100, AALP_AA5G275800, AALP_AA5G278100, AALP_AA5G284100, AALP_AA6G004200, AALP_AA6G010100, AALP_AA6G015600, AALP_AA6G027200, AALP_AA6G029600, AALP_AA6G042700, AALP_AA6G044100, AALP_AA6G044600, AALP_AA6G044700, AALP_AA6G045800, AALP_AA6G048000,
AALP_AA6G048300, AALP_AA6G049000, AALP_AA6G052000, AALP_AA6G053400, AALP_AA6G062700, AALP_AA6G064000, AALP_AA6G064100, AALP_AA6G065100, AALP_AA6G077100, AALP_AA6G081200, AALP_AA6G082800, AALP_AA6G083600, AALP_AA6G088600, AALP_AA6G094500, AALP_AA6G101800, AALP_AA6G106700, AALP_AA6G114800, AALP_AA6G127200, AALP_AA6G143500, AALP_AA6G156700, AALP_AA6G157000, AALP_AA6G166700, AALP_AA6G175000, AALP_AA6G178400, AALP_AA6G179100,
AALP_AA6G183900, AALP_AA6G189400, AALP_AA6G196100, AALP_AA6G199100, AALP_AA6G216900, AALP_AA6G223000, AALP_AA6G236700, AALP_AA6G247800, AALP_AA6G267000, AALP_AA6G268000, AALP_AA6G284600, AALP_AA6G289700, AALP_AA6G297400, AALP_AA6G298900, AALP_AA6G311400, AALP_AA6G328600, AALP_AA6G336900, AALP_AA6G356200, AALP_AA6G359800, AALP_AA7G013600, AALP_AA7G018700, AALP_AA7G021300, AALP_AA7G021400, AALP_AA7G022400, AALP_AA7G024000,
AALP_AA7G025200, AALP_AA7G030400, AALP_AA7G043300, AALP_AA7G045800, AALP_AA7G046400, AALP_AA7G046700, AALP_AA7G054100, AALP_AA7G061800, AALP_AA7G068100, AALP_AA7G071500, AALP_AA7G082600, AALP_AA7G107000, AALP_AA7G107200, AALP_AA7G109500, AALP_AA7G115600, AALP_AA7G115800, AALP_AA7G123100, AALP_AA7G141000, AALP_AA7G141100, AALP_AA7G148200, AALP_AA7G149800, AALP_AA7G154300, AALP_AA7G154400, AALP_AA7G175600, AALP_AA7G180500,
AALP_AA7G180600, AALP_AA7G182100, AALP_AA7G203600, AALP_AA7G204900, AALP_AA7G206200, AALP_AA7G207900, AALP_AA7G210300, AALP_AA7G217400, AALP_AA7G218500, AALP_AA7G221500, AALP_AA7G225200, AALP_AA7G229100, AALP_AA7G239600, AALP_AA7G246100, AALP_AA7G247300, AALP_AA7G256600, AALP_AA7G259900, AALP_AA7G271200, AALP_AA7G274300, AALP_AA8G000400, AALP_AA8G005000, AALP_AA8G005600, AALP_AA8G013500, AALP_AA8G018000, AALP_AA8G035000,
AALP_AA8G035700, AALP_AA8G037900, AALP_AA8G039400, AALP_AA8G041100, AALP_AA8G042600, AALP_AA8G045000, AALP_AA8G053800, AALP_AA8G057600, AALP_AA8G064200, AALP_AA8G064300, AALP_AA8G078500, AALP_AA8G079500, AALP_AA8G086400, AALP_AA8G088900, AALP_AA8G089000, AALP_AA8G089400, AALP_AA8G091400, AALP_AA8G106600, AALP_AA8G127700, AALP_AA8G128700, AALP_AA8G129600, AALP_AA8G130500, AALP_AA8G140300, AALP_AA8G151300, AALP_AA8G163600,
AALP_AA8G164700, AALP_AA8G165200, AALP_AA8G170200, AALP_AA8G176100, AALP_AA8G195100, AALP_AA8G195300, AALP_AA8G199400, AALP_AA8G210600, AALP_AA8G219100, AALP_AA8G220600, AALP_AA8G226700, AALP_AA8G227400, AALP_AA8G229500, AALP_AA8G242500, AALP_AA8G276200, AALP_AA8G279000, AALP_AA8G280300, AALP_AA8G286500, AALP_AA8G287300, AALP_AA8G296900, AALP_AA8G315000, AALP_AA8G319300, AALP_AA8G325500, AALP_AA8G325600, AALP_AA8G330900,
AALP_AA8G335200, AALP_AA8G341200, AALP_AA8G347200, AALP_AA8G351000, AALP_AA8G368800, AALP_AA8G394200, AALP_AA8G422100, AALP_AA8G423300, AALP_AA8G425900, AALP_AA8G430600, AALP_AA8G431300, AALP_AA8G433800, AALP_AA8G451400, AALP_AA8G465100, AALP_AA8G478100, AALP_AA8G486100, AALP_AA8G487800, AALP_AA8G497500, AALP_AA8G503200, AALP_AAs39864U000300, AALP_AAs40209U000500, AALP_AAs40498U001000, AALP_AAs40503U000600, AALP_AAs42226U000100, AALP_AAs42226U000300,
AALP_AAs42262U000400, AALP_AAs43932U000100, AALP_AAs44563U000200, AALP_AAs44920U000300, AALP_AAs45078U000200, AALP_AAs47270U000100, AALP_AAs48356U000200, AALP_AAs48877U000100, AALP_AAs49647U000100, AALP_AAs50029U000100, AALP_AAs50253U000600, AALP_AAs50850U000200, AALP_AAs50902U000500, AALP_AAs51321U000300, AALP_AAs54397U000300, AALP_AAs54867U000100, AALP_AAs56572U000100, AALP_AAs58013U000100, AALP_AAs58904U000500, AALP_AAs59482U000400, AALP_AAs59562U000300, AALP_AAs60890U000400, AALP_AAs61114U000100, AALP_AAs61459U000400, AALP_AAs61898U000200,
AALP_AAs62140U000300, AALP_AAs62283U000300, AALP_AAs62651U000200, AALP_AAs63634U000100, AALP_AAs64770U000100, AALP_AAs65482U000100, AALP_AAs65815U000100, AALP_AAs66509U000300, AALP_AAs67984U000300, AALP_AAs71109U000300, AALP_AAs71510U000100, AALP_AAs72209U000100, AALP_AAs72953U000100, AALP_AAs73144U000100, AALP_AAs73216U000100, AALP_AAs73464U000100, AALP_AAs73869U000100, AALP_AAs74096U000400, MED20

Regulon: AALP_AA1G347100 targets
